Pathway: Naphthalene degradation - Saccharolobus sp. A20
KEGG pathway sula00626
Organism: Saccharolobus sp. A20 (Prokaryotes > Archaea > Thermoproteota > Saccharolobus)
Genes are placed on KEGG's reference pathway by orthology. The organism may not use every step.
Class: Metabolism > Xenobiotics biodegradation and metabolism

## Reactions
  1-Hydroxymethylnaphthalene => 1-Naphthaldehyde. 1-Hydroxymethylnaphthalene + NAD+ <=> 1-Naphthaldehyde + NADH + H+ (R06917, EC 1.1.1.1). Catalysed by alcohol dehydrogenase, propanol-preferring: BFU36_06645, BFU36_07695, BFU36_12235, BFU36_13230.
  (2-Naphthyl)methanol => 2-Naphthaldehyde. (2-Naphthyl)methanol + NAD+ <=> 2-Naphthaldehyde + NADH + H+ (R06927, EC 1.1.1.1). Catalysed by alcohol dehydrogenase, propanol-preferring: BFU36_06645, BFU36_07695, BFU36_12235, BFU36_13230.
